A KEGG organism pathway
Organism: Kocuria rosea (Prokaryotes > Bacteria > Actinomycetota > Kocuria)
Genes are placed on KEGG's reference pathway by orthology. The organism may not use every step.

## Reactions
* Benzoyl phosphate => Benzoate. Benzoyl phosphate + H2O <=> Benzoate + Orthophosphate (R01421, EC 3.6.1.7). Catalysed by acylphosphatase: EQG70_04170.
* Vanillate => 3,4-Dihydroxybenzoate. Vanillate + Oxygen + NADH + H+ <=> 3,4-Dihydroxybenzoate + NAD+ + H2O + Formaldehyde (R05274, EC 1.14.13.82). Catalysed by vanillate monooxygenase: EQG70_02565; vanillate monooxygenase ferredoxin subunit: EQG70_02570.
* 3,4-Dihydroxybenzoate => 4-Carboxy-2-hydroxymuconate semialdehyde. 3,4-Dihydroxybenzoate + Oxygen <=> 4-Carboxy-2-hydroxymuconate semialdehyde (R01632, EC 1.13.11.8). Catalysed by protocatechuate 4,5-dioxygenase, beta chain: EQG70_17000.
* Vanillate => 3,4-Dihydroxybenzoate. Vanillate + Tetrahydrofolate <=> 3,4-Dihydroxybenzoate + 5-Methyltetrahydrofolate (R10136, EC 2.1.1.341). Catalysed by vanillate/3-O-methylgallate O-demethylase: EQG70_16155.
* 4-Hydroxybenzaldehyde => 4-Hydroxybenzoate. 4-Hydroxybenzaldehyde + NAD+ + H2O <=> 4-Hydroxybenzoate + NADH + H+ (R01293, EC 1.2.1.28). Catalysed by benzaldehyde dehydrogenase (NAD): EQG70_02635.
* 4-Hydroxyphenylglyoxylate => 4-Hydroxybenzaldehyde. 4-Hydroxyphenylglyoxylate <=> 4-Hydroxybenzaldehyde + CO2 (R02672, EC 4.1.1.7). Catalysed by benzoylformate decarboxylase: EQG70_03970.
* alpha-Oxo-benzeneacetic acid => Benzaldehyde. alpha-Oxo-benzeneacetic acid <=> Benzaldehyde + CO2 (R01764, EC 4.1.1.7). Catalysed by benzoylformate decarboxylase: EQG70_03970.
* Benzaldehyde => Benzoate. Benzaldehyde + NAD+ + H2O <=> Benzoate + NADH + H+ (R01419, EC 1.2.1.28). Catalysed by benzaldehyde dehydrogenase (NAD): EQG70_02635.
* Crotonoyl-CoA => (S)-3-Hydroxybutanoyl-CoA. (S)-3-Hydroxybutanoyl-CoA <=> Crotonoyl-CoA + H2O (R03026, EC 4.2.1.17). Catalysed by enoyl-CoA hydratase: EQG70_03125.
* Thiobenzamide => Thiobenzamide S-oxide. Thiobenzamide + Oxygen + NADPH + H+ <=> Thiobenzamide S-oxide + NADP+ + H2O (R07836, EC 1.14.13.-). Catalysed by monooxygenase: EQG70_02945.
* Thiobenzamide S-oxide => Thiobenzamide S,S-dioxide. Thiobenzamide S-oxide + NADPH + H+ + Oxygen <=> Thiobenzamide S,S-dioxide + NADP+ + H2O (R07837, EC 1.14.13.-). Catalysed by monooxygenase: EQG70_02945.
* Benzamide => Benzoate. Benzamide + H2O <=> Benzoate + Ammonia (R05590, EC 3.5.1.4). Catalysed by amidase: EQG70_14490, EQG70_00550, EQG70_02255.
* 3-O-Methylgallate => 2-Pyrone-4,6-dicarboxylate. 3-O-Methylgallate + Oxygen <=> 2-Pyrone-4,6-dicarboxylate + Methanol (R04280, EC 1.13.11.8). Catalysed by protocatechuate 4,5-dioxygenase, beta chain: EQG70_17000.
* 3-O-Methylgallate => Gallate. 3-O-Methylgallate + Tetrahydrofolate <=> Gallate + 5-Methyltetrahydrofolate (R09271, EC 2.1.1.341). Catalysed by vanillate/3-O-methylgallate O-demethylase: EQG70_16155.
* Gallate => (1E)-4-Oxobut-1-ene-1,2,4-tricarboxylate. Gallate + Oxygen <=> (1E)-4-Oxobut-1-ene-1,2,4-tricarboxylate (R09565, EC 1.13.11.8). Catalysed by protocatechuate 4,5-dioxygenase, beta chain: EQG70_17000.
* 3-O-Methylgallate => 4-Carboxy-2-hydroxy-6-methoxy-6-oxohexa-2,4-dienoate. 3-O-Methylgallate + Oxygen <=> 4-Carboxy-2-hydroxy-6-methoxy-6-oxohexa-2,4-dienoate (R09272, EC 1.13.11.8). Catalysed by protocatechuate 4,5-dioxygenase, beta chain: EQG70_17000.

Name of this pathway: Aminobenzoate degradation - Kocuria rosea
KEGG pathway krs00627
Class: Metabolism > Xenobiotics biodegradation and metabolism
